One subsystem of 144184.3 (emmamglass/ProbioticsAndWomensHealth), a genome-scale metabolic model of Corynebacterium afermentans subsp. lipophilum: 9 reactions and 9 genes.
The model file names no subsystems; reactions are grouped by the subsystem or pathway that their identifiers have in BiGG, VMH, KEGG or MetaCyc, so a group may be only a fragment of its pathway.
The model names genes by KEGG entries, such as cgv:CGLAU_11110. These are probably homologs, not this organism's own genes.

- 3,4-Dihydroxymandelaldehyde + NADH + H+ ⇌ 3,4-Dihydroxyphenylethyleneglycol + NAD in the cytosol. 3,4-Dihydroxyphenylglycolaldehyde Reductase (EC 1.1.1.1), encoded by cgv:CGLAU_11110 or bthu:YBT1518_19075 or sca:SCA_2269 or std:SPPN_10495 or csan:E3227_04495 or ret:RHE_CH00460.
- 5-Carboxy-2-oxohept-3-enedioate + H+ → 2-Hydroxyhepta-2,4-dienedioate + CO2 in the cytosol. 5-Oxopent-3-ene-1,2,5-tricarboxylate carboxy-lyase (EC 4.1.1.68), encoded by sti:Sthe_2803.
- 2-Oxohept-3-enedioate ⇌ 2-Hydroxyhepta-2,4-dienedioate in the cytosol. rxn02885 (EC 5.3.2.M1, 5.3.3.-), encoded by sti:Sthe_2803.
- 3-Fumarylpyruvate + H2O → Pyruvate + H+ + Fumarate in the cytosol. 3-Fumarylpyruvate Fumarylhydrolase (EC 3.7.1.-, 3.7.1.20, 3.7.1.5), encoded by cuv:CUREI_04035.
- L-Dopa + O2 → 4-(L-Alanin-3-yl)-2-hydroxy-cis,cis-muconate 6-semialdehyde + H+ in the cytosol. 3,4-Dihydroxy-L-Phenylalanine:Oxygen 4,5-Oxidoreductase (Recyclizing) (EC 1.13.11.-, 1.13.11.29), encoded by mtv:RVBD_0781.
- Homogentisate + O2 → 4-Maleylacetoacetate + H+ in the cytosol. Homogentisate:oxygen 1,2-oxidoreductase (decyclizing) (EC 1.13.11.5), no gene assigned.
- 4-Maleylacetoacetate ⇌ Fumarylacetoacetate in the cytosol. 4-Maleylacetoacetate cis-trans-isomerase (EC 5.2.1.2), no gene assigned.
- Fumarylacetoacetate + H2O → H+ + Fumarate + Acetoacetate in the cytosol. 4-Fumarylacetoacetate Fumarylhydrolase (EC 3.7.1.2), no gene assigned.
- 2 p-hydroxyphenylpyruvate + O2 → 2 4-Hydroxyphenylacetate + 2 CO2 in the cytosol. 4-Hydroxyphenylpyruvate:oxygen oxidoreductase (decarboxylating) (EC 1.2.3.13), no gene assigned.

Genes: cgv:CGLAU_11110, bthu:YBT1518_19075, sca:SCA_2269, std:SPPN_10495, csan:E3227_04495, ret:RHE_CH00460, sti:Sthe_2803, cuv:CUREI_04035, mtv:RVBD_0781

Subsystem: Tyrosine metabolism